Organism: Aureitalea marina. Proteins placed by automatic annotation (unreviewed entries).

Sub-pathway: L-leucine from 3-methyl-2-oxobutanoate
Step 2 of 4: 3-isopropylmalate dehydratase (EC 4.2.1.33). Genes: leuC (BST85_01010, A0A2S7KLX8), leuD (BST85_01005, A0A2S7KLX9)
  (2R,3S)-3-isopropylmalate = (2S)-2-isopropylmalate [RHEA:32287]
Step 3 of 4: 3-isopropylmalate dehydrogenase (EC 1.1.1.85). Genes: leuB (BST85_01000, A0A2S7KLX3)
  (2R,3S)-3-isopropylmalate + NAD(+) = 4-methyl-2-oxopentanoate + CO2 + NADH [RHEA:32271]
Step 4 of 4: branched-chain-amino-acid transaminase (EC 2.6.1.42). Genes: BST85_02110 (A0A2S7KMH3), BST85_09070 (A0A2S7KQX5)
  L-valine + 2-oxoglutarate = 3-methyl-2-oxobutanoate + L-glutamate [RHEA:24813]
  L-leucine + 2-oxoglutarate = 4-methyl-2-oxopentanoate + L-glutamate [RHEA:18321]
  L-isoleucine + 2-oxoglutarate = (S)-3-methyl-2-oxopentanoate + L-glutamate [RHEA:24801]

Pathway: L-leucine biosynthesis (amino-acid biosynthesis) in Aureitalea marina.
